# Aminoacyl-tRNA biosynthesis - Streptomyces explomaris
KEGG pathway sexp00970
Organism: Streptomyces explomaris (Prokaryotes > Bacteria > Actinomycetota > Streptomyces)
Projected from a reference pathway through KEGG orthologs, so not all of it need apply to this organism.
Only part of this genome's gene assignments is listed here.
Class: Genetic Information Processing > Translation

[Reactions]
L-Tyrosine => L-Tyrosyl-tRNA(Tyr). ATP + L-Tyrosine + tRNA(Tyr) <=> AMP + Diphosphate + L-Tyrosyl-tRNA(Tyr) (R02918, EC 6.1.1.1). Catalysed by tyrosyl-tRNA synthetase: tyrS (SLV14_003611), tyrS (SLV14_006092).
L-Alanine => L-Alanyl-tRNA. ATP + L-Alanine + tRNA(Ala) <=> AMP + Diphosphate + L-Alanyl-tRNA (R03038, EC 6.1.1.7). Catalysed by alanyl-tRNA synthetase: alaS (SLV14_006509).
L-Asparaginyl-tRNA(Asn) => L-Aspartyl-tRNA(Asn). L-Asparaginyl-tRNA(Asn) + L-Glutamate + Orthophosphate + ADP <=> L-Aspartyl-tRNA(Asn) + L-Glutamine + ATP + H2O (R04212, EC 6.3.5.6). Catalysed by aspartyl-tRNA(Asn)/glutamyl-tRNA(Gln) amidotransferase subunit A: SLV14_005122, SLV14_006940; aspartyl-tRNA(Asn)/glutamyl-tRNA(Gln) amidotransferase subunit B: gatB (SLV14_002340); aspartyl-tRNA(Asn)/glutamyl-tRNA(Gln) amidotransferase subunit C: gatC (SLV14_002343).
L-Cysteine => L-Cysteinyl-tRNA(Cys). ATP + L-Cysteine + tRNA(Cys) <=> AMP + Diphosphate + L-Cysteinyl-tRNA(Cys) (R03650, EC 6.1.1.16). Catalysed by cysteinyl-tRNA synthetase: cysS (SLV14_003261).
Glutaminyl-tRNA => L-Glutamyl-tRNA(Gln). Glutaminyl-tRNA + L-Glutamate + Orthophosphate + ADP <=> L-Glutamyl-tRNA(Gln) + L-Glutamine + ATP + H2O (R03905, EC 6.3.5.7). Catalysed by aspartyl-tRNA(Asn)/glutamyl-tRNA(Gln) amidotransferase subunit A: SLV14_005122, SLV14_006940; aspartyl-tRNA(Asn)/glutamyl-tRNA(Gln) amidotransferase subunit B: gatB; aspartyl-tRNA(Asn)/glutamyl-tRNA(Gln) amidotransferase subunit C: gatC.
L-Histidine => L-Histidyl-tRNA(His). ATP + L-Histidine + tRNA(His) <=> AMP + Diphosphate + L-Histidyl-tRNA(His) (R03655, EC 6.1.1.21). Catalysed by histidyl-tRNA synthetase: hisS (SLV14_003509), hisS (SLV14_006501).
L-Isoleucine => L-Isoleucyl-tRNA(Ile). ATP + L-Isoleucine + tRNA(Ile) <=> AMP + Diphosphate + L-Isoleucyl-tRNA(Ile) (R03656, EC 6.1.1.5). Catalysed by isoleucyl-tRNA synthetase: ileS (SLV14_005850).
L-Leucine => L-Leucyl-tRNA. ATP + L-Leucine + tRNA(Leu) <=> AMP + Diphosphate + L-Leucyl-tRNA (R03657, EC 6.1.1.4). Catalysed by leucyl-tRNA synthetase: SLV14_005336.
L-Lysine => L-Lysyl-tRNA. ATP + L-Lysine + tRNA(Lys) <=> AMP + Diphosphate + L-Lysyl-tRNA (R03658, EC 6.1.1.6). Catalysed by lysyl-tRNA synthetase, class I: lysS (SLV14_004374); lysyl-tRNA synthetase, class II: SLV14_005753.
L-Methionine => L-Methionyl-tRNA. ATP + L-Methionine + tRNA(Met) <=> AMP + Diphosphate + L-Methionyl-tRNA (R03659, EC 6.1.1.10). Catalysed by methionyl-tRNA synthetase: metG (SLV14_004126).
L-Methionyl-tRNA + 10-Formyltetrahydrofolate <=> Tetrahydrofolate + N-Formylmethionyl-tRNA (R03940, EC 2.1.2.9). Catalysed by methionyl-tRNA formyltransferase: fmt (SLV14_006537).
L-Phenylalanine => L-Phenylalanyl-tRNA(Phe). ATP + L-Phenylalanine + tRNA(Phe) <=> AMP + Diphosphate + L-Phenylalanyl-tRNA(Phe) (R03660, EC 6.1.1.20). Catalysed by phenylalanyl-tRNA synthetase alpha chain: pheS (SLV14_006361); phenylalanyl-tRNA synthetase beta chain: pheT (SLV14_006362).
L-Serine => L-Seryl-tRNA(Ser). ATP + L-Serine + tRNA(Ser) <=> AMP + Diphosphate + L-Seryl-tRNA(Ser) (R03662, EC 6.1.1.11). Catalysed by seryl-tRNA synthetase: serS (SLV14_003937).
L-Threonine => L-Threonyl-tRNA(Thr). ATP + L-Threonine + tRNA(Thr) <=> AMP + Diphosphate + L-Threonyl-tRNA(Thr) (R03663, EC 6.1.1.3). Catalysed by threonyl-tRNA synthetase: thrS (SLV14_006476).
L-Tryptophan => L-Tryptophanyl-tRNA(Trp). ATP + L-Tryptophan + tRNA(Trp) <=> AMP + Diphosphate + L-Tryptophanyl-tRNA(Trp) (R03664, EC 6.1.1.2). Catalysed by tryptophanyl-tRNA synthetase: trpS (SLV14_002980), trpS (SLV14_003359).
L-Aspartate => L-Aspartyl-tRNA(Asp). tRNA(Asp) + L-Aspartate + ATP <=> L-Aspartyl-tRNA(Asp) + Diphosphate + AMP (R05577, EC 6.1.1.12). Catalysed by aspartyl-tRNA synthetase: aspS (SLV14_004124).
L-Glutamate => L-Glutamyl-tRNA(Glu). tRNA(Glu) + L-Glutamate + ATP <=> L-Glutamyl-tRNA(Glu) + Diphosphate + AMP (R05578, EC 6.1.1.17). Catalysed by glutamyl-tRNA synthetase: gltX (SLV14_002284).
L-Serine => L-Seryl-tRNA(Sec). ATP + L-Serine + tRNA(Sec) <=> AMP + Diphosphate + L-Seryl-tRNA(Sec) (R08218, EC 6.1.1.11). Catalysed by seryl-tRNA synthetase: serS.

[Other genes on the map]
SLV14_005465: tRNA-Asn [K14220]
SLV14_005466: tRNA-Asn [K14220]
SLV14_004324: tRNA-Asp [K14221]
